Organism: Sediminibacillus halophilus. Proteins placed by automatic annotation (unreviewed entries).

Sub-pathway: D-glyceraldehyde 3-phosphate and acetaldehyde from 2-deoxy-alpha-D-ribose 1-phosphate
Step 2 of 2: deoxyribose-phosphate aldolase (EC 4.1.2.4). Genes: deoC (SAMN05216244_4007, A0A1G9XYB9)
  2-deoxy-D-ribose 5-phosphate = D-glyceraldehyde 3-phosphate + acetaldehyde [RHEA:12821]

Pathway: 2-deoxy-D-ribose 1-phosphate degradation (carbohydrate degradation) in Sediminibacillus halophilus.
